# Cellular respiration > tricarboxylic acid cycle > fumarase

Organism: Zostera marina
Source: MapMan bin assignment (PLAZA 5.0)

Genes assigned to this bin (1):
- Zosma04g19680

Identifier: 2.3.7
Parent bin: Cellular respiration > tricarboxylic acid cycle
